LOC104807427 targets
Tarenaya hassleriana, PlantRegMap

Product: WUSCHEL-related homeobox 13-like
Method: promoter motif matches that lie in conserved elements or pass the FunTFBS conservation filter

Targets with a functional binding site (FunTFBS) (3):
LOC104799254, LOC104809525, LOC104819432

Targets with a motif in a conserved element (12):
LOC104802862, LOC104803272, LOC104802744, LOC104820181, LOC104808299, LOC104800129, LOC104801089, LOC104798570, LOC104798749, LOC104827623, LOC104826772, LOC104819614
